D-ribose degradation in Sinanaerobacter chloroacetimidivorans

Class: Carbohydrate metabolism. Proteins placed by automatic annotation (unreviewed entries).

Sub-pathway: D-ribose 5-phosphate from beta-D-ribopyranose
Step 2 of 2: ribokinase (EC 2.7.1.15). Genes: rbsK (KCX82_01585, A0A8J7VXK5)
  D-ribose + ATP = D-ribose 5-phosphate + ADP + H(+) [RHEA:13697]
